Fatty acid biosynthesis in Blastococcus mobilis

Class: Lipid metabolism. Proteins placed by automatic annotation (unreviewed entries).

Member: beta-ketoacyl-[acyl-carrier-protein] synthase III (EC 2.3.1.180). Genes: fabH (SAMN06272737_11818, A0A238Y6V5)
  malonyl-[ACP] + acetyl-CoA + H(+) = 3-oxobutanoyl-[ACP] + CO2 + CoA [RHEA:12080]
Member: 3-oxoacyl-[acyl-carrier-protein] reductase (EC 1.1.1.100). Genes: SAMN06272737_10128 (A0A238UN27)
  a (3R)-hydroxyacyl-[ACP] + NADP(+) = a 3-oxoacyl-[ACP] + NADPH + H(+) [RHEA:17397]
Other members. Genes: acpP (SAMN06272737_11817, A0A238Y5Y8)
